# Citrate cycle (TCA cycle) - Rhizophagus irregularis
KEGG pathway rie00020
Organism: Rhizophagus irregularis (Eukaryotes > Fungi > Fungi incertae sedis > Mucoromycota)
Derived from the reference map by orthology, which does not show that the pathway is active here.
Class: Metabolism > Carbohydrate metabolism

The citrate cycle (TCA cycle, Krebs cycle) is an important aerobic pathway for the final steps of the oxidation of carbohydrates and fatty acids. The cycle starts with acetyl-CoA, the activated form of acetate, derived from glycolysis and pyruvate oxidation for carbohydrates and from beta oxidation of fatty acids. The two-carbon acetyl group in acetyl-CoA is transferred to the four-carbon compound of oxaloacetate to form the six-carbon compound of citrate. In a series of reactions two carbons in citrate are oxidized to CO2 and the reaction pathway supplies NADH for use in the oxidative phosphorylation and other metabolic processes. The pathway also supplies important precursor metabolites including 2-oxoglutarate. At the end of the cycle the remaining four-carbon part is transformed back to oxaloacetate. According to the genome sequence data, many organisms seem to lack genes for the full cycle, but contain genes for specific segments.

Citrate cycle, first carbon oxidation, oxaloacetate => 2-oxoglutarate (module M00010, complete in this genome):
Step 1: Oxaloacetate + Acetyl-CoA <=> Citrate. Citrate + CoA <=> Acetyl-CoA + H2O + Oxaloacetate (R00351, EC 2.3.3.1). Catalysed by citrate synthase: OCT59_008807.
Step 2: Citrate <=> Isocitrate. Citrate <=> cis-Aconitate + H2O (R01325, EC 4.2.1.3). Catalysed by aconitate hydratase: OCT59_001933. Then: Isocitrate <=> cis-Aconitate + H2O (R01900, EC 4.2.1.3). Catalysed by aconitate hydratase: OCT59_001933. Alternatively: Citrate <=> Isocitrate (R01324, EC 4.2.1.3). Catalysed by aconitate hydratase: OCT59_001933.
Step 3: Isocitrate => 2-Oxoglutarate. Reaction R01899 then R00268 or R00267 or R00709. No gene is listed for this step.

Further reactions:
  2-Oxoglutarate + Thiamin diphosphate => 3-Carboxy-1-hydroxypropyl-ThPP. 2-Oxoglutarate + Thiamin diphosphate <=> 3-Carboxy-1-hydroxypropyl-ThPP + CO2 (R00621, EC 1.2.4.2). Catalysed by 2-oxoglutarate dehydrogenase E1 component: OCT59_030095.
  3-Carboxy-1-hydroxypropyl-ThPP + Enzyme N6-(lipoyl)lysine <=> [Dihydrolipoyllysine-residue succinyltransferase] S-succinyldihydrolipoyllysine + Thiamin diphosphate (R03316, EC 1.2.4.2). Catalysed by 2-oxoglutarate dehydrogenase E1 component: OCT59_030095.
  [Dihydrolipoyllysine-residue succinyltransferase] S-succinyldihydrolipoyllysine <=> Succinyl-CoA + Enzyme N6-(dihydrolipoyl)lysine. Succinyl-CoA + Enzyme N6-(dihydrolipoyl)lysine <=> CoA + [Dihydrolipoyllysine-residue succinyltransferase] S-succinyldihydrolipoyllysine (R02570, EC 2.3.1.61). Catalysed by 2-oxoglutarate dehydrogenase E2 component (dihydrolipoamide succinyltransferase): OCT59_017460.
  Succinate <=> Fumarate. Quinone + Succinate <=> Hydroquinone + Fumarate (R02164, EC 1.3.5.1). Catalysed by succinate dehydrogenase (ubiquinone) iron-sulfur subunit: OCT59_008211.
  (S)-Malate <=> Oxaloacetate. (S)-Malate + NAD+ <=> Oxaloacetate + NADH + H+ (R00342, EC 1.1.1.37). Catalysed by malate dehydrogenase: OCT59_014593, OCT59_024871.
  [Dihydrolipoyllysine-residue acetyltransferase] S-acetyldihydrolipoyllysine <=> Acetyl-CoA + Enzyme N6-(dihydrolipoyl)lysine. Acetyl-CoA + Enzyme N6-(dihydrolipoyl)lysine <=> CoA + [Dihydrolipoyllysine-residue acetyltransferase] S-acetyldihydrolipoyllysine (R02569, EC 2.3.1.12). Catalysed by pyruvate dehydrogenase E2 component (dihydrolipoyllysine-residue acetyltransferase): OCT59_013908.
  Oxaloacetate => Phosphoenolpyruvate. ATP + Oxaloacetate <=> ADP + Phosphoenolpyruvate + CO2 (R00341, EC 4.1.1.49). Catalysed by phosphoenolpyruvate carboxykinase (ATP): OCT59_010805.

Modules complete in this genome:
  Citrate cycle, first carbon oxidation, oxaloacetate => 2-oxoglutarate (M00010)
  Gluconeogenesis, oxaloacetate => fructose-6P (M00003)
